A KEGG organism pathway
Organism: Polynucleobacter necessarius (Prokaryotes > Bacteria > Betaproteobacteria > Polynucleobacter)
Derived from the reference map by orthology, which does not show that the pathway is active here.
Only part of this genome's gene assignments is listed here.

Interactions and regulation (reference wiring, genes placed by orthology):
- Orthophosphate is linked to Pnec_1145 [phoR]/Pnec_1146 [phoR] (relation type not given).
- Pnec_1145 [phoR]/Pnec_1146 [phoR] activates Pnec_1147 [phoB] by phosphorylation.
- Nitrogen is linked to Pnec_1773 [ntrY] (relation type not given).
- Pnec_1773 [ntrY] activates Pnec_1772 [ntrX] by phosphorylation.

Genes:
- Pnec_1363: cytochrome c oxidase, cbb3-type, subunit I [K00404; EC 7.1.1.9]
- Pnec_1362: cytochrome c oxidase cbb3-type subunit II [K00405]
- Pnec_1360: cytochrome c oxidase cbb3-type subunit III [K00406]
- Pnec_1361: cytochrome c oxidase cbb3-type subunit IV [K00407]
- Pnec_0135: ubiquinol-cytochrome c reductase, iron-sulfur subunit [K00411; EC 7.1.1.8]
- Pnec_0136: ubiquinol-cytochrome c reductase cytochrome b subunit [K00412]
- Pnec_0137: ubiquinol-cytochrome c reductase cytochrome c1 subunit [K00413]
- Pnec_0914: acetyl-CoA acetyltransferase [K00626; EC 2.3.1.9]
- Pnec_1107: HpcH\/HpaI aldolase [K01644; EC 4.1.3.34]
- Pnec_0697: glutamine synthetase, type I [K01915; EC 6.3.1.2]
- Pnec_1154: phosphate ABC transporter, periplasmic phosphate-binding protein [K02040]
- Pnec_1637: cytochrome oxidase assembly [K02259; EC 1.17.99.9]
- Pnec_0001: chromosomal replication initiator protein [K02313]
- Pnec_0721: type IV pilus assembly protein PilA [K02650]
- Pnec_0410: protease Do [K04771; EC 3.4.21.107]
- Pnec_0371: methionine sulfoxide reductase catalytic subunit [K07147; EC 1.8.-.-]
- Pnec_1145: putative signal transduction histidine kinase [K07636; EC 2.7.13.3]
- Pnec_1146: histidine kinase A domain protein [K07636; EC 2.7.13.3]
- Pnec_1147: two-component system, OmpR family, phosphate regulon response regulator PhoB [K07657]
- Pnec_1439: protein of unknown function DUF112 transmembrane [K07793]
- Pnec_1438: protein of unknown function DUF1468 [K07794]
- Pnec_0648: outer membrane efflux protein [K07796]
- Pnec_1037: cytochrome c [K08738]
- Pnec_0130: polar amino acid ABC transporter, inner membrane subunit [K10002]
- Pnec_0028: fatty acid desaturase [K10255; EC 1.14.19.23, 1.14.19.45]
- Pnec_1273: TRAP dicarboxylate transporter-DctP subunit [K11688]
- Pnec_1202: Tripartite ATP-independent periplasmic transporter DctQ component [K11689]
- Pnec_1203: TRAP dicarboxylate transporter, DctM subunit [K11690]
- Pnec_0283: type I secretion outer membrane protein, TolC family [K12340]
- Pnec_1773: integral membrane sensor signal transduction histidine kinase [K13598; EC 2.7.13.3]
- Pnec_1772: two-component system, NtrC family, nitrogen regulation response regulator NtrX [K13599]

The pathway described above: Two-component system - Polynucleobacter necessarius
KEGG pathway pne02020
Class: Environmental Information Processing > Signal transduction

Two-component signal transduction systems enable bacteria to sense, respond, and adapt to changes in their environment or in their intracellular state. Each two-component system consists of a sensor protein-histidine kinase (HK) and a response regulator (RR). In the prototypical two-component pathway, the sensor HK phosphorylates its own conserved His residue in response to a signal(s) in the environment. Subsequently, the phosphoryl group of HK is transferred onto a specific Asp residue on the RR. The activated RR can then effect changes in cellular physiology, often by regulating gene expression. Two-component pathways thus often enable cells to sense and respond to stimuli by inducing changes in transcription.
